Path2Models BMID000000140257: Drug metabolism - cytochrome P450
Organism: Oryzias latipes
39 reactions and 23 genes.
The model assigns no subsystems; reactions are grouped by the KEGG pathway of their KEGG reaction, so a group may be only a fragment of its pathway. Arrows are two-way because the pipeline did not curate directions.

1. R08269, EC 1.14.14.1
   Hydroxytamoxifen <=> Endoxifen  (intracellular)
   Genes: cyp3a40

2. R08277, EC 1.14.14.1
   4-hydroxycyclophosphamide <=> 4-Ketocyclophosphamide  (intracellular)
   Genes: cyp3a40

3. R08276, EC 1.14.14.1
   chloroacetaldehyde + Dechloroethylcyclophosphamide <=> cyclophosphamide  (intracellular)
   Genes: cyp3a40

4. R08275, EC 1.14.14.1
   H2O + 4-hydroxycyclophosphamide + NADP(+) <=> H(+) + cyclophosphamide + dioxygen + NADPH  (intracellular)
   Genes: cyp3a40

5. tamoxifen,NADPH:oxygen oxidoreductase (N-oxide-forming), EC 1.14.13.8
   H(+) + H2O + tamoxifen N-oxide + NADP(+) <=> H(+) + tamoxifen + dioxygen + NADPH  (intracellular)
   Genes: LOC101159005

6. R08271, EC 1.14.14.1
   H2O + NADP(+) + alpha-Hydroxytamoxifen <=> H(+) + tamoxifen + dioxygen + NADPH  (intracellular)
   Genes: cyp3a40

7. R08268, EC 1.14.14.1
   tamoxifen <=> N-Desmethyltamoxifen  (intracellular)
   Genes: cyp3a40

8. R08274, EC 1.14.14.1
   H2O + NADP(+) + alpha-Hydroxy-N-desmethyltamoxifen <=> H(+) + dioxygen + NADPH + N-Desmethyltamoxifen  (intracellular)
   Genes: cyp3a40

9. R08272, EC 1.14.14.1
   N-Desmethyltamoxifen <=> N,N-Didesmethyltamoxifen  (intracellular)
   Genes: cyp3a40

10. R08294, EC 1.14.14.1
   H2O + NADP(+) + 3-Hydroxylidocaine <=> H(+) + dioxygen + NADPH + Lidocaine  (intracellular)
   Genes: cyp3a40

11. R08293, EC 1.14.14.1
   Lidocaine <=> Monoethylglycinexylidide  (intracellular)
   Genes: cyp3a40

12. R08285, EC 1.14.14.1
   H2O + NADP(+) + 4-Hydroxyifosfamide <=> H(+) + dioxygen + ifosfamide + NADPH  (intracellular)
   Genes: cyp3a40

13. R08286, EC 1.14.14.1
   chloroacetaldehyde + Dechloroethylcyclophosphamide <=> ifosfamide  (intracellular)
   Genes: cyp3a40

14. R08287, EC 1.14.14.1
   chloroacetaldehyde + 2-Dechloroethylifosfamide <=> ifosfamide  (intracellular)
   Genes: cyp3a40

15. R08312, EC 1.14.14.1
   H2O + NADP(+) + Carbamazepine-10,11-epoxide <=> H(+) + dioxygen + carbamazepine + NADPH  (intracellular)
   Genes: cyp3a40

16. R08313, EC 1.14.14.1
   H2O + NADP(+) + 3-Hydroxycarbamazepine <=> H(+) + dioxygen + carbamazepine + NADPH  (intracellular)
   Genes: cyp3a40

17. Citalopram:oxygen oxidoreductase(deaminating)(flavin-containing), EC 1.4.3.4
   H2O + dioxygen + Citalopram <=> hydrogen peroxide + Citalopram aldehyde + dimethylaminium  (intracellular)
   Genes: maoa

18. Demethylcitalopram:oxygen oxidoreductase(deaminating)(flavin-containing), EC 1.4.3.4
   H2O + dioxygen + Demethylcitalopram <=> hydrogen peroxide + methylammonium + Citalopram aldehyde  (intracellular)
   Genes: maoa

19. didemethylcitalopram:oxygen oxidoreductase(deaminating)(flavin-containing), EC 1.4.3.4
   H2O + dioxygen + Didemethylcitalopram <=> NH4(+) + hydrogen peroxide + Citalopram aldehyde  (intracellular)
   Genes: maoa

20. citalopram aldehyde:oxygen oxidoreductase, EC 1.2.3.1
   H2O + Citalopram aldehyde + dioxygen <=> H(+) + hydrogen peroxide + Citalopram propionic acid  (intracellular)
   Genes: aox6

21. R08303, EC 1.14.14.1
   H(+) + dioxygen + felbamate + NADPH <=> p-Hydroxyfelbamate + H2O + NADP(+)  (intracellular)
   Genes: cyp3a40

22. carboxyphosphamide:NADP+ oxidoreductase, EC 1.2.1.5
   H2O + Aldophosphamide + NADP(+) <=> H(+) + H(+) + NADPH + Carboxyphosphamide  (intracellular)
   Genes: aldh3b1

23. carboxyphosphamide:NAD+ oxidoreductase, EC 1.2.1.5
   H2O + Aldophosphamide + NAD(+) <=> H(+) + H(+) + NADH(2-) + Carboxyphosphamide  (intracellular)
   Genes: aldh3b1

24. alcophosphamide:NAD+ oxidoreductase, EC 1.1.1.1
   H(+) + NADH(2-) + Aldophosphamide <=> Alcophosphamide + NAD(+)  (intracellular)
   Genes: adh5

25. 2-phenyl-1,3-propanediol monocarbamate:NAD+ oxidoreductase, EC 1.1.1.1
   H(+) + NADH(2-) + 3-Carbamoyl-2-phenylpropionaldehyde <=> 2-Phenyl-1,3-propanediol monocarbamate + NAD(+)  (intracellular)
   Genes: adh5

26. 4-hydroxy-5-phenyltetrahydro-1,3-oxazin-2-one:NAD+ oxidoreductase, EC 1.1.1.1
   H(+) + NADH(2-) + 5-Phenyl-1,3-oxazinane-2,4-dione <=> 4-Hydroxy-5-phenyltetrahydro-1,3-oxazin-2-one + NAD(+)  (intracellular)
   Genes: adh5

27. 3-carbamoyl-2-phenylpropionaldehyde:NAD+ oxidoreductase, EC 1.2.1.5
   H2O + 3-Carbamoyl-2-phenylpropionaldehyde + NAD(+) <=> H(+) + H(+) + NADH(2-) + 3-Carbamoyl-2-phenylpropionic acid  (intracellular)
   Genes: aldh3b1

28. R08304, EC 1.14.14.1
   H2O + NADP(+) + 2-Hydroxyfelbamate <=> H(+) + dioxygen + felbamate + NADPH  (intracellular)
   Genes: cyp3a40

29. R08264, EC 1.14.14.1
   H2O + an oxidized flavoprotein + formaldehyde + Norcodeine <=> codeine(1+) + a reduced flavoprotein + dioxygen  (intracellular)
   Genes: cyp3a40

30. R08261, EC 2.4.1.17
   H(+) + Codeine-6-glucuronide + UDP <=> codeine(1+) + UDP-alpha-D-glucuronate(3-)  (intracellular)
   Genes: LOC100125517 or ugt5g1 or LOC101172907

31. R08262, EC 2.4.1.17
   H(+) + UDP + Morphine-3-glucuronide <=> morphine(1+) + UDP-alpha-D-glucuronate(3-)  (intracellular)
   Genes: LOC100125517 or ugt5g1 or LOC101172907

32. R08263, EC 2.4.1.17
   H(+) + UDP + Morphine-6-glucuronide <=> morphine(1+) + UDP-alpha-D-glucuronate(3-)  (intracellular)
   Genes: LOC100125517 or ugt5g1 or LOC101172907

33. 4-glutathionyl cyclophosphamide hydrolase, EC 2.5.1.18
   H2O + 4-Glutathionyl cyclophosphamide <=> Aldophosphamide + glutathione  (intracellular)
   Genes: LOC101157367 or mgst3b or mgst1.2 or LOC101167553 or LOC101167806 or LOC101168055 or LOC101168304 or LOC101168556 or gstt2 or LOC101171103 or LOC101171354 or LOC101171358 or mgst3a or gsta.1

34. R08339, EC 1.14.14.1
   2-Ethylidene-1,5-dimethyl-3,3-diphenylpyrrolidine <=> Methadone  (intracellular)
   Genes: cyp3a40

35. R08341, EC 1.14.14.1
   LAAM <=> nor-LAAM  (intracellular)
   Genes: cyp3a40

36. R08342, EC 1.14.14.1
   nor-LAAM <=> dinor-LAAM  (intracellular)
   Genes: cyp3a40

37. R08343, EC 1.14.14.1
   Citalopram <=> Demethylcitalopram  (intracellular)
   Genes: cyp3a40

38. R08318, EC 1.14.14.1
   2-Hydroxycarbamazepine <=> 2-Hydroxyiminostilbene  (intracellular)
   Genes: cyp3a40

39. R08340, EC 1.14.14.1
   2-Ethylidene-1,5-dimethyl-3,3-diphenylpyrrolidine <=> 2-Ethyl-5-methyl-3,3-diphenyl-1-pyrroline  (intracellular)
   Genes: cyp3a40

Genes: aldh3b1, LOC101159005, cyp3a40, LOC101157367, mgst3b, mgst1.2, LOC101167553, LOC101167806, LOC101168055, LOC101168304, LOC101168556, gstt2, LOC101171103, LOC101171354, LOC101171358, mgst3a, gsta.1, adh5, LOC100125517, ugt5g1, LOC101172907, maoa, aox6